L-valine degradation in Novosphingobium olei

Class: Amino-acid degradation. Proteins placed by automatic annotation (unreviewed entries).

Member: 3-hydroxyisobutyrate dehydrogenase (EC 1.1.1.31). Genes: mmsB (HHL27_00045, A0A7Y0BKP1)
  3-hydroxy-2-methylpropanoate + NAD(+) = 2-methyl-3-oxopropanoate + NADH + H(+) [RHEA:17681]
